MapMan bin: Photosynthesis > photophosphorylation > photosystem II > assembly > psbJ/psbN-translation activator (LPE1)
Species: Hordeum vulgare
Database: MapMan bin assignment (PLAZA 5.0)
Identifier: 1.1.1.3.20
Parent bin: Photosynthesis > photophosphorylation > photosystem II > assembly

Genes assigned to this bin (1):
- Horvu_MOREX_3H01G547600
